Menaquinone biosynthesis in Halanaeroarchaeum sulfurireducens

Class: Quinol/quinone metabolism. Proteins placed by automatic annotation (unreviewed entries).

Sub-pathway: menaquinol from 1,4-dihydroxy-2-naphthoate
Step 1 of 2: 1,4-dihydroxy-2-naphthoate polyprenyltransferase (EC 2.5.1.74). Genes: menA (HLASF_1310, A0A0F7P9I1)
  an all-trans-polyprenyl diphosphate + 1,4-dihydroxy-2-naphthoate + H(+) = a 2-demethylmenaquinol + CO2 + diphosphate [RHEA:26478]

Not placed at a step:
Member: o-succinylbenzoate synthase (EC 4.2.1.113). Genes: menC (HLASF_1311, A0A0F7PAN2)
  (1R,6R)-6-hydroxy-2-succinyl-cyclohexa-2,4-diene-1-carboxylate = 2-succinylbenzoate + H2O [RHEA:10196]
Member: 2-succinyl-5-enolpyruvyl-6-hydroxy-3-cyclohexene-1-carboxylic-acid synthase (EC 2.2.1.9). Genes: menD (HLASF_1308, A0A0F7PDS3)
  isochorismate + 2-oxoglutarate + H(+) = 5-enolpyruvoyl-6-hydroxy-2-succinyl-cyclohex-3-ene-1-carboxylate + CO2 [RHEA:25593]
Member: 1,4-dihydroxy-2-naphthoyl-CoA synthase (EC 4.1.3.36). Genes: menB (HLASF_1309, A0A0F7PC78)
  2-succinylbenzoyl-CoA + H(+) = 1,4-dihydroxy-2-naphthoyl-CoA + H2O [RHEA:26562]
